One subsystem of 1777.3 (emmamglass/ProbioticsAndWomensHealth), a genome-scale metabolic model of Mycobacterium gastri: 4 reactions and 9 genes.
The model file names no subsystems; reactions are grouped by the subsystem or pathway that their identifiers have in BiGG, VMH, KEGG or MetaCyc, so a group may be only a fragment of its pathway.
The model names genes by KEGG entries, such as mkn:MKAN_01775. These are probably homologs, not this organism's own genes.

1. Dienelactone Hydrolase, EC 3.1.1.45
   2-Chloro-5-methyl-cis-dienelactone + H2O <-> 2-Chloro-5-methylmaleylacetate + H+  (cytosol)
   Genes: mkn:MKAN_01775 or mkn:MKAN_25070 or mkn:MKAN_08250 or tpx:Turpa_0281 or mkn:MKAN_04810

2. Dienelactone Hydrolase, EC 3.1.1.45
   3-Chloro-2-methylmaleylacetate + H+ -> 3-Chloro-2-methyldienelactone + H2O  (cytosol)
   Genes: mkn:MKAN_01775 or mkn:MKAN_25070 or mkn:MKAN_08250 or tpx:Turpa_0281 or mkn:MKAN_04810

3. rxn03867, EC 2.3.1.-, 2.3.1.M17
   Benzoylsuccinyl-CoA + CoA <-> Succinyl-CoA + Benzoyl-CoA  (cytosol)
   Genes: dov:DSCO28_65760

4. rxn03868, EC 2.8.3.15
   Benzylsuccinate + Succinyl-CoA <-> Benzylsuccinyl-CoA + Succinate  (cytosol)
   Genes: hdh:G5B40_14185 or bue:BRPE67_CCDS05380 or bfz:BAU07_03775

Subsystem: Toluene degradation